Pathway: Aminoacyl-tRNA biosynthesis - Shewanella maritima
KEGG pathway smai00970
Organism: Shewanella maritima (Prokaryotes > Bacteria > other Gammaproteobacteria > Shewanella)
The steps and any description are KEGG's general ones. This genome's genes are matched to them by orthology.
Class: Genetic Information Processing > Translation

## Reactions
* L-Tyrosine => L-Tyrosyl-tRNA(Tyr). ATP + L-Tyrosine + tRNA(Tyr) <=> AMP + Diphosphate + L-Tyrosyl-tRNA(Tyr) (R02918, EC 6.1.1.1). Catalysed by tyrosyl-tRNA synthetase: EXU30_15270.
* L-Alanine => L-Alanyl-tRNA. ATP + L-Alanine + tRNA(Ala) <=> AMP + Diphosphate + L-Alanyl-tRNA (R03038, EC 6.1.1.7). Catalysed by alanyl-tRNA synthetase: alaS (EXU30_05130).
* L-Arginine => L-Arginyl-tRNA(Arg). ATP + L-Arginine + tRNA(Arg) <=> AMP + Diphosphate + L-Arginyl-tRNA(Arg) (R03646, EC 6.1.1.19). Catalysed by arginyl-tRNA synthetase: EXU30_11840.
* L-Asparagine => L-Asparaginyl-tRNA(Asn). ATP + L-Asparagine + tRNA(Asn) <=> AMP + Diphosphate + L-Asparaginyl-tRNA(Asn) (R03648, EC 6.1.1.22). Catalysed by asparaginyl-tRNA synthetase: EXU30_01635.
* L-Cysteine => L-Cysteinyl-tRNA(Cys). ATP + L-Cysteine + tRNA(Cys) <=> AMP + Diphosphate + L-Cysteinyl-tRNA(Cys) (R03650, EC 6.1.1.16). Catalysed by cysteinyl-tRNA synthetase: EXU30_16875.
* L-Glutamine => Glutaminyl-tRNA. ATP + L-Glutamine + tRNA(Gln) <=> AMP + Diphosphate + Glutaminyl-tRNA (R03652, EC 6.1.1.18). Catalysed by glutaminyl-tRNA synthetase: glnS (EXU30_16845).
* Glycine => Glycyl-tRNA(Gly). ATP + Glycine + tRNA(Gly) <=> AMP + Diphosphate + Glycyl-tRNA(Gly) (R03654, EC 6.1.1.14). Catalysed by glycyl-tRNA synthetase alpha chain: glyQ (EXU30_10395); glycyl-tRNA synthetase beta chain: EXU30_10390.
* L-Histidine => L-Histidyl-tRNA(His). ATP + L-Histidine + tRNA(His) <=> AMP + Diphosphate + L-Histidyl-tRNA(His) (R03655, EC 6.1.1.21). Catalysed by histidyl-tRNA synthetase: EXU30_03900.
* L-Isoleucine => L-Isoleucyl-tRNA(Ile). ATP + L-Isoleucine + tRNA(Ile) <=> AMP + Diphosphate + L-Isoleucyl-tRNA(Ile) (R03656, EC 6.1.1.5). Catalysed by isoleucyl-tRNA synthetase: EXU30_15650.
* L-Leucine => L-Leucyl-tRNA. ATP + L-Leucine + tRNA(Leu) <=> AMP + Diphosphate + L-Leucyl-tRNA (R03657, EC 6.1.1.4). Catalysed by leucyl-tRNA synthetase: leuS (EXU30_06175).
* L-Lysine => L-Lysyl-tRNA. ATP + L-Lysine + tRNA(Lys) <=> AMP + Diphosphate + L-Lysyl-tRNA (R03658, EC 6.1.1.6). Catalysed by lysyl-tRNA synthetase, class II: lysS (EXU30_07395).
* L-Methionine => L-Methionyl-tRNA. ATP + L-Methionine + tRNA(Met) <=> AMP + Diphosphate + L-Methionyl-tRNA (R03659, EC 6.1.1.10). Catalysed by methionyl-tRNA synthetase: EXU30_19210.
* L-Methionyl-tRNA + 10-Formyltetrahydrofolate <=> Tetrahydrofolate + N-Formylmethionyl-tRNA (R03940, EC 2.1.2.9). Catalysed by methionyl-tRNA formyltransferase: EXU30_10470.
* L-Phenylalanine => L-Phenylalanyl-tRNA(Phe). ATP + L-Phenylalanine + tRNA(Phe) <=> AMP + Diphosphate + L-Phenylalanyl-tRNA(Phe) (R03660, EC 6.1.1.20). Catalysed by phenylalanyl-tRNA synthetase alpha chain: EXU30_18800; phenylalanyl-tRNA synthetase beta chain: EXU30_18805.
* L-Proline => L-Prolyl-tRNA(Pro). ATP + L-Proline + tRNA(Pro) <=> AMP + Diphosphate + L-Prolyl-tRNA(Pro) (R03661, EC 6.1.1.15). Catalysed by prolyl-tRNA synthetase: EXU30_16325.
* L-Serine => L-Seryl-tRNA(Ser). ATP + L-Serine + tRNA(Ser) <=> AMP + Diphosphate + L-Seryl-tRNA(Ser) (R03662, EC 6.1.1.11). Catalysed by seryl-tRNA synthetase: EXU30_00910.
* L-Threonine => L-Threonyl-tRNA(Thr). ATP + L-Threonine + tRNA(Thr) <=> AMP + Diphosphate + L-Threonyl-tRNA(Thr) (R03663, EC 6.1.1.3). Catalysed by threonyl-tRNA synthetase: thrS (EXU30_19775).
* L-Tryptophan => L-Tryptophanyl-tRNA(Trp). ATP + L-Tryptophan + tRNA(Trp) <=> AMP + Diphosphate + L-Tryptophanyl-tRNA(Trp) (R03664, EC 6.1.1.2). Catalysed by tryptophanyl-tRNA synthetase: trpS (EXU30_12670).
* L-Valine => L-Valyl-tRNA(Val). ATP + L-Valine + tRNA(Val) <=> AMP + Diphosphate + L-Valyl-tRNA(Val) (R03665, EC 6.1.1.9). Catalysed by valyl-tRNA synthetase: EXU30_04960.
* L-Aspartate => L-Aspartyl-tRNA(Asp). tRNA(Asp) + L-Aspartate + ATP <=> L-Aspartyl-tRNA(Asp) + Diphosphate + AMP (R05577, EC 6.1.1.12). Catalysed by aspartyl-tRNA synthetase: aspS (EXU30_20170).
* L-Glutamate => L-Glutamyl-tRNA(Glu). tRNA(Glu) + L-Glutamate + ATP <=> L-Glutamyl-tRNA(Glu) + Diphosphate + AMP (R05578, EC 6.1.1.17). Catalysed by glutamyl-tRNA synthetase: EXU30_15855.
* L-Serine => L-Seryl-tRNA(Sec). ATP + L-Serine + tRNA(Sec) <=> AMP + Diphosphate + L-Seryl-tRNA(Sec) (R08218, EC 6.1.1.11). Catalysed by seryl-tRNA synthetase: EXU30_00910.
* L-Seryl-tRNA(Sec) => L-Selenocysteinyl-tRNA(Sec). L-Seryl-tRNA(Sec) + Selenophosphoric acid <=> L-Selenocysteinyl-tRNA(Sec) + Orthophosphate (R08219, EC 2.9.1.1). Catalysed by L-seryl-tRNA(Ser) seleniumtransferase: EXU30_14085.

## Other genes on the map
* EXU30_09465: tRNA-Ala [K14218]
* EXU30_12065: tRNA-Ala [K14218]
* EXU30_15860: tRNA-Ala [K14218]
* EXU30_17865: tRNA-Ala [K14218]
* EXU30_02975: tRNA-Arg [K14219]
* EXU30_05095: tRNA-Arg [K14219]
* EXU30_05105: tRNA-Arg [K14219]
* EXU30_05110: tRNA-Arg [K14219]
* EXU30_05115: tRNA-Arg [K14219]
* EXU30_12900: tRNA-Arg [K14219]
* EXU30_16890: tRNA-Arg [K14219]
* EXU30_01650: tRNA-Asn [K14220]
* EXU30_01655: tRNA-Asn [K14220]
* EXU30_01660: tRNA-Asn [K14220]
* EXU30_01665: tRNA-Asn [K14220]
* EXU30_01670: tRNA-Asn [K14220]
* EXU30_01675: tRNA-Asn [K14220]
* EXU30_09845: tRNA-Asp [K14221]
* EXU30_10595: tRNA-Asp [K14221]
* EXU30_20075: tRNA-Asp [K14221]
* EXU30_20080: tRNA-Asp [K14221]
* EXU30_16665: tRNA-Cys [K14222]
* EXU30_19850: tRNA-Cys [K14222]
* EXU30_06075: tRNA-Gln [K14223]
* EXU30_06090: tRNA-Gln [K14223]
* EXU30_06095: tRNA-Gln [K14223]
* EXU30_15865: tRNA-Glu [K14224]
* EXU30_15870: tRNA-Glu [K14224]
* EXU30_15875: tRNA-Glu [K14224]
* EXU30_15880: tRNA-Glu [K14224]
* EXU30_15885: tRNA-Glu [K14224]
* EXU30_15890: tRNA-Glu [K14224]
* EXU30_15895: tRNA-Glu [K14224]
* EXU30_06565: tRNA-Gly [K14225]
* EXU30_06570: tRNA-Gly [K14225]
* EXU30_06575: tRNA-Gly [K14225]
* EXU30_06580: tRNA-Gly [K14225]
* EXU30_06585: tRNA-Gly [K14225]
* EXU30_11080: tRNA-Gly [K14225]
* EXU30_16660: tRNA-Gly [K14225]
* EXU30_19845: tRNA-Gly [K14225]
* EXU30_12905: tRNA-His [K14226]
* EXU30_16895: tRNA-His [K14226]
* EXU30_09470: tRNA-Ile [K14227]
* EXU30_12060: tRNA-Ile [K14227]
* EXU30_17860: tRNA-Ile [K14227]
* EXU30_02420: tRNA-Leu [K14228]
* EXU30_05475: tRNA-Leu [K14228]
* EXU30_06070: tRNA-Leu [K14228]
* EXU30_06080: tRNA-Leu [K14228]
* EXU30_06100: tRNA-Leu [K14228]
* EXU30_06980: tRNA-Leu [K14228]
* EXU30_16670: tRNA-Leu [K14228]
* EXU30_19855: tRNA-Leu [K14228]
* EXU30_18095: tRNA-Lys [K14229]
* EXU30_18100: tRNA-Lys [K14229]
* EXU30_18105: tRNA-Lys [K14229]
* EXU30_18110: tRNA-Lys [K14229]
* EXU30_18115: tRNA-Lys [K14229]
* EXU30_18120: tRNA-Lys [K14229]
* EXU30_18125: tRNA-Lys [K14229]
* EXU30_18130: tRNA-Lys [K14229]
* EXU30_04470: tRNA-Met [K14230]
* EXU30_05470: tRNA-Met [K14230]
* EXU30_06085: tRNA-Met [K14230]
* EXU30_06105: tRNA-Met [K14230]
* EXU30_16575: tRNA-Met [K14230]
* EXU30_16580: tRNA-Met [K14230]
* EXU30_16585: tRNA-Met [K14230]
* EXU30_03760: tRNA-Phe [K14231]
* EXU30_03800: tRNA-Phe [K14231]
* EXU30_13975: tRNA-Phe [K14231]
* EXU30_01880: tRNA-Pro [K14232]
* EXU30_12910: tRNA-Pro [K14232]
* EXU30_12915: tRNA-Pro [K14232]
* EXU30_16885: tRNA-Pro [K14232]
* EXU30_00860: tRNA-Ser [K14233]
* EXU30_00865: tRNA-Ser [K14233]
* EXU30_00870: tRNA-Ser [K14233]
* EXU30_01585: tRNA-Ser [K14233]
* EXU30_05100: tRNA-Ser [K14233]
* EXU30_05120: tRNA-Ser [K14233]
* EXU30_16630: tRNA-Ser [K14233]
* EXU30_03765: tRNA-Thr [K14234]
* EXU30_03805: tRNA-Thr [K14234]
* EXU30_11070: tRNA-Thr [K14234]
* EXU30_12080: tRNA-Thr [K14234]
* EXU30_14035: tRNA-Trp [K14235]
* EXU30_11075: tRNA-Tyr [K14236]
* EXU30_19990: tRNA-Tyr [K14236]
* EXU30_19995: tRNA-Tyr [K14236]
* EXU30_20000: tRNA-Tyr [K14236]
* EXU30_15820: tRNA-Val [K14237]
* EXU30_15825: tRNA-Val [K14237]
* EXU30_15830: tRNA-Val [K14237]
* EXU30_15835: tRNA-Val [K14237]
* EXU30_15840: tRNA-Val [K14237]
* EXU30_15845: tRNA-Val [K14237]
* EXU30_15850: tRNA-Val [K14237]
* EXU30_19670: tRNA-Val [K14237]
* EXU30_19755: tRNA-Val [K14237]

## Compounds on the reference map, across all species
L-Glutamate; Glycine; L-Alanine; L-Lysine; L-Aspartate; L-Arginine; L-Glutamine; L-Serine; L-Methionine; L-Tryptophan; L-Phenylalanine; L-Tyrosine; L-Cysteine; Tetrahydrofolate; L-Leucine; L-Histidine; L-Proline; L-Asparagine; L-Valine; L-Threonine; 10-Formyltetrahydrofolate; L-Isoleucine; L-Alanyl-tRNA; O-Phospho-L-serine; L-Lysyl-tRNA; L-Leucyl-tRNA; L-Arginyl-tRNA(Arg); Glutaminyl-tRNA; Glycyl-tRNA(Gly); L-Methionyl-tRNA; L-Seryl-tRNA(Ser); L-Valyl-tRNA(Val); L-Prolyl-tRNA(Pro); L-Tyrosyl-tRNA(Tyr); L-Aspartyl-tRNA(Asp); L-Glutamyl-tRNA(Glu); L-Histidyl-tRNA(His); L-Threonyl-tRNA(Thr); L-Cysteinyl-tRNA(Cys); L-Isoleucyl-tRNA(Ile); N-Formylmethionyl-tRNA; L-Asparaginyl-tRNA(Asn); L-Phenylalanyl-tRNA(Phe); L-Tryptophanyl-tRNA(Trp); L-Glutamyl-tRNA(Gln); L-Aspartyl-tRNA(Asn); L-Seryl-tRNA(Sec); L-Selenocysteinyl-tRNA(Sec); L-Pyrrolysine; O-Phosphoseryl-tRNA(Sec); O-Phosphoseryl-tRNA(Cys); L-Pyrrolysyl-tRNA(Pyl)

## Related pathways
* Alanine, aspartate and glutamate metabolism; Glycine, serine and threonine metabolism; Cysteine and methionine metabolism; Valine, leucine and isoleucine biosynthesis; Lysine biosynthesis; Arginine and proline metabolism; Histidine metabolism; Tryptophan metabolism; Phenylalanine, tyrosine and tryptophan biosynthesis
